Fe-Mo cofactor biosynthesis in Methylobacterium nodulans ORS 2060

Class: Cofactor biosynthesis. Proteins placed by automatic annotation (unreviewed entries).

Other members. Genes: Mnod_3992 (B8ITG3), Mnod_3993 (B8ITG4), Mnod_4005 (B8ITH4)
